AMP biosynthesis via salvage pathway in Brevibacterium linens

Class: Purine metabolism. Proteins placed by automatic annotation (unreviewed entries).

Sub-pathway: AMP from ADP
Step 1 of 1: adenylate kinase (EC 2.7.4.3). Genes: adk (AE0388_0224, A0A0B9AY37)
  AMP + ATP = 2 ADP [RHEA:12973]

Sub-pathway: AMP from adenine
Step 1 of 1: adenine phosphoribosyltransferase (EC 2.4.2.7). Genes: apt (AE0388_2678, A0A0B9ARY7)
  AMP + diphosphate = 5-phospho-alpha-D-ribose 1-diphosphate + adenine [RHEA:16609]
